One subsystem of 16bestgem Desmarestia herbacea MALE, a genome-scale metabolic model of Desmarestia herbacea: 3 reactions and 6 genes.

1. 5-Aminolevulinate hydro-lyase(adding 5-aminolevulinate and
   2 5-aminolevulinate => H+ + 2 H2O + porphobilinogen  (cytosol)
   Genes: (D_herbacea_M_contig167_3678_1) or (D_herbacea_M_contig111_1079_1) or (D_herbacea_M_contig49_11656_1) or (D_herbacea_M_contig52_12230_1)

2. Porphobilinogen ammonia-lyase (polymerizing)
   4 porphobilinogen + H2O => preuroporphyrinogen + 4 ammonium  (cytosol)
   Genes: D_herbacea_M_contig191_4557_1

3. Hydroxymethylbilane hydro-lyase(cyclizing)
   preuroporphyrinogen => uroporphyrinogen-III + H2O  (cytosol)
   Genes: D_herbacea_M_contig23_6171_1

Genes: D_herbacea_M_contig191_4557_1, D_herbacea_M_contig167_3678_1, D_herbacea_M_contig111_1079_1, D_herbacea_M_contig49_11656_1, D_herbacea_M_contig52_12230_1, D_herbacea_M_contig23_6171_1

Subsystem: tetrapyrrole biosynthesis II (from glycine)